Protein export - Sporosarcina thermotolerans
KEGG pathway stho03060
Organism: Sporosarcina thermotolerans (Prokaryotes > Bacteria > Bacilli > Sporosarcina)
Genes are placed on KEGG's reference pathway by orthology. The organism may not use every step.
Only part of this genome's gene assignments is listed here.
Class: Genetic Information Processing > Folding, sorting and degradation

[Genes]
ffs (QNH10_02615): signal recognition particle 4.5S RNA [K01983]
secA (QNH10_17805): preprotein translocase subunit SecA [K03070; EC 7.4.2.8]
secA2 (QNH10_18235): accessory Sec system translocase SecA2 [K03070; EC 7.4.2.8]
secE (QNH10_04215): preprotein translocase subunit SecE [K03073]
secG (QNH10_08060): preprotein translocase subunit SecG [K03075]
lepB (QNH10_10205): signal peptidase I [K03100; EC 3.4.21.89]
lepB (QNH10_18795): signal peptidase I [K03100; EC 3.4.21.89]
lspA (QNH10_11445): signal peptidase II [K03101; EC 3.4.23.36]
ffh (QNH10_11675): signal recognition particle protein [K03106; EC 3.6.5.4]
ftsY (QNH10_11665): fused signal recognition particle receptor [K03110]
tatC (QNH10_05720): sec-independent protein translocase protein TatC [K03118]
yajC (QNH10_15690): preprotein translocase subunit YajC [K03210]
yidC (QNH10_02765): YidC/Oxa1 family membrane protein insertase [K03217]
yidC (QNH10_05390): YidC/Oxa1 family membrane protein insertase [K03217]
secDF (QNH10_15670): SecD/SecF fusion protein [K12257]
